EMBL GEMs Methylomicrobium buryatense 5G: Folate Metabolism
Organism: Methylomicrobium buryatense 5G
14 reactions and 10 genes.
The model file names no subsystems; reactions are grouped by the subsystem or pathway that their identifiers have in BiGG, VMH, KEGG or MetaCyc, so a group may be only a fragment of its pathway.

- 2-Amino-4-hydroxy-6-(erythro-1,2,3-trihydroxypropyl)dihydropteridine triphosphate + 3 H2O → Dihydroneopterin + 2 H+ + 3 Phosphate in the cytosol. Alkaline phosphatase  Dihydroneopterin (EC 3.1.3.1), encoded by WP_017842053.1.
- 2 H+ + 5forthf c → 5,10-Methenyltetrahydrofolate + Ammonium in the cytosol. Formimidoyltransferase cyclodeaminase reversible (EC 4.3.1.4), no gene assigned.
- H2O + 5,10-Methenyltetrahydrofolate ⇌ 10-Formyltetrahydrofolate + H+ in the cytosol. Methenyltetrahydrofolate cyclohydrolase (EC 3.5.4.9), encoded by WP_017840290.1 or WP_017840634.1 or WP_017842126.1.
- 5,10-Methylenetetrahydrofolate + NADP+ ⇌ 5,10-Methenyltetrahydrofolate + NADPH in the cytosol. Methylenetetrahydrofolate dehydrogenase (NADP) (EC 1.5.1.5), encoded by WP_017840290.1.
- H2O + 5,10-Methenyltetrahydrofolate → 5-Formyltetrahydrofolate + H+ in the cytosol. Tetrahydrofolate aminomethyltransferase (EC 2.1.2.10), encoded by WP_014149648.1.
- 5-Formyltetrahydrofolate + ATP → ADP + 5,10-Methenyltetrahydrofolate + Phosphate in the cytosol. 5 formethyltetrahydrofolate cyclo ligase (EC 6.3.3.2), encoded by WP_017840325.1.
- Glycolaldehyde + H2O + NAD+ → Glycolate + 2 H+ + NADH in the cytosol. Glycolaldehyde dehydrogenase (EC 1.2.1.21), no gene assigned.
- L-Glutamate + 5forthf c ⇌ H+ + 5,6,7,8-Tetrahydrofolate + N-Formimidoyl-L-glutamate in the cytosol. Formimidoyltransferase cyclodeaminase (EC 4.3.1.4), no gene assigned.
- ATP + Formate + 5,6,7,8-Tetrahydrofolate → 10-Formyltetrahydrofolate + ADP + Phosphate in the cytosol. Formate-tetrahydrofolate ligase (EC 6.3.4.3), encoded by WP_017840290.1 or WP_017840634.1.
- ATP + 2 Amino 4 hydroxy 6 hydroxymethyl 7 8 dihydropteridine → AMP + H+ + 2 Amino 4 hydroxy 6 hydroxymethyl 7 8 dihydropteridine diphosphate in the cytosol. 2-amino-4-hydroxy-6-hydroxymethyldihydropteridine diphosphokinase, encoded by WP_017841390.1.
- 4-Aminobenzoate + 2 Amino 4 hydroxy 6 hydroxymethyl 7 8 dihydropteridine diphosphate → Dihydropteroate + Diphosphate in the cytosol. Dihydropteroate synthase (EC 2.5.1.15), encoded by WP_017839219.1.
- 2 H+ + 5,10-Methylenetetrahydrofolate + NADPH → 5-Methyltetrahydrofolate + NADP+ in the cytosol. 5 10 methylenetetrahydrofolatereductase  NADPH (EC 1.5.1.20), encoded by WP_017841381.1.
- 7,8-Dihydrofolate + NADP+ ⇌ NADPH + Folate in the cytosol. Dihydrofolate reductase, encoded by WP_026130269.1.
- NADPH + Folate → 7,8-Dihydrofolate + NADP+ in the cytosol. Folate reductase (EC 1.5.1.3), encoded by WP_026130269.1.